Carotenoid biosynthesis - Aquimarina besae
KEGG pathway abez00906
Organism: Aquimarina besae (Prokaryotes > Bacteria > Bacteroidota > Aquimarina)
Projected from a reference pathway through KEGG orthologs, so not all of it need apply to this organism.
Only part of this genome's gene assignments is listed here.
Class: Metabolism > Metabolism of terpenoids and polyketides

Reactions
  15-cis-Phytoene => all-trans-Phytofluene. 15-cis-Phytoene + Acceptor <=> all-trans-Phytofluene + Reduced acceptor (R09692, EC 1.3.99.28, 1.3.99.29, 1.3.99.31). Catalysed by phytoene desaturase: ACE94K_20140.
  all-trans-Phytofluene => all-trans-zeta-Carotene. all-trans-Phytofluene + Acceptor <=> all-trans-zeta-Carotene + Reduced acceptor (R04787, EC 1.3.99.28, 1.3.99.29, 1.3.99.31). Catalysed by phytoene desaturase: ACE94K_20140.
  all-trans-zeta-Carotene => all-trans-Neurosporene. all-trans-zeta-Carotene + Reduced acceptor + Oxygen <=> all-trans-Neurosporene + 2 H2O + Acceptor (R04798, EC 1.3.99.26, 1.3.99.28, 1.3.99.31). Catalysed by phytoene desaturase: ACE94K_20140.
  all-trans-Neurosporene => Lycopene. all-trans-Neurosporene + Reduced acceptor + Oxygen <=> Lycopene + Acceptor + 2 H2O (R04800, EC 1.3.99.26, 1.3.99.31). Catalysed by phytoene desaturase: ACE94K_20140.
